MELO3C007811 targets
Cucumis melo, PlantRegMap

Method: promoter scan with the factor's binding motif, no further support

Genes with the motif in their promoter (1088):
MELO3C007195, MELO3C023067, MELO3C018956, MELO3C007197, MELO3C002804, MELO3C016007, MELO3C016320, MELO3C025848, MELO3C002552, MELO3C005782, MELO3C022019, MELO3C024788, MELO3C019019, MELO3C024374, MELO3C003716, MELO3C001037, MELO3C006566, MELO3C016136, MELO3C008123, MELO3C009055, MELO3C017920, MELO3C020614, MELO3C004866, MELO3C006852, MELO3C008481,
MELO3C020530, MELO3C002490, MELO3C001993, MELO3C011284, MELO3C005871, MELO3C015884, MELO3C011701, MELO3C025201, MELO3C005914, MELO3C016385, MELO3C012044, MELO3C008080, MELO3C006089, MELO3C009431, MELO3C015535, MELO3C015337, MELO3C013082, MELO3C007146, MELO3C009205, MELO3C018273, MELO3C006196, MELO3C023446, MELO3C009108, MELO3C008365, MELO3C006291,
MELO3C006893, MELO3C004397, MELO3C026864, MELO3C013057, MELO3C010916, MELO3C014767, MELO3C017149, MELO3C016624, MELO3C021455, MELO3C009453, MELO3C009198, MELO3C017946, MELO3C010897, MELO3C024341, MELO3C024085, MELO3C014282, MELO3C023342, MELO3C008214, MELO3C023664, MELO3C007432, MELO3C011972, MELO3C014528, MELO3C023970, MELO3C007924, MELO3C004605,
MELO3C016184, MELO3C008194, MELO3C024820, MELO3C009522, MELO3C015566, MELO3C020753, MELO3C025005, MELO3C021362, MELO3C019123, MELO3C009720, MELO3C021923, MELO3C009960, MELO3C010745, MELO3C009285, MELO3C014734, MELO3C008493, MELO3C026428, MELO3C012628, MELO3C016813, MELO3C014676, MELO3C023875, MELO3C006476, MELO3C004700, MELO3C024909, MELO3C023466,
MELO3C023879, MELO3C015669, MELO3C013865, MELO3C015076, MELO3C026399, MELO3C019271, MELO3C021406, MELO3C013777, MELO3C021465, MELO3C019365, MELO3C018281, MELO3C016845, MELO3C009126, MELO3C022505, MELO3C015924, MELO3C015408, MELO3C009299, MELO3C010177, MELO3C023121, MELO3C010537, MELO3C025532, MELO3C013173, MELO3C015627, MELO3C010934, MELO3C006482,
MELO3C019203, MELO3C026101, MELO3C017136, MELO3C005588, MELO3C004219, MELO3C017402, MELO3C002573, MELO3C022900, MELO3C009361, MELO3C014575, MELO3C007824, MELO3C005441, MELO3C026087, MELO3C021171, MELO3C026611, MELO3C023598, MELO3C015579, MELO3C004761, MELO3C024645, MELO3C022961, MELO3C006486, MELO3C010407, MELO3C024443, MELO3C022650, MELO3C012274,
MELO3C011087, MELO3C016017, MELO3C006643, MELO3C008405, MELO3C026071, MELO3C007248, MELO3C014249, MELO3C012646, MELO3C007261, MELO3C018726, MELO3C012457, MELO3C019052, MELO3C025358, MELO3C008428, MELO3C005235, MELO3C021242, MELO3C020326, MELO3C003653, MELO3C010252, MELO3C018236, MELO3C002182, MELO3C014587, MELO3C017925, MELO3C025537, MELO3C010088,
MELO3C006445, MELO3C012865, MELO3C000146, MELO3C007813, MELO3C016886, MELO3C012564, MELO3C003220, MELO3C008482, MELO3C026199, MELO3C024468, MELO3C010625, MELO3C008817, MELO3C024392, MELO3C014867, MELO3C011084, MELO3C021057, MELO3C020930, MELO3C014559, MELO3C006329, MELO3C001194, MELO3C006059, MELO3C009609, MELO3C009946, MELO3C024918, MELO3C022064,
MELO3C017483, MELO3C016005, MELO3C019221, MELO3C004421, MELO3C007358, MELO3C012788, MELO3C024889, MELO3C025951, MELO3C011942, MELO3C017176, MELO3C010314, MELO3C024342, MELO3C012493, MELO3C025888, MELO3C007013, MELO3C015395, MELO3C025233, MELO3C004572, MELO3C007555, MELO3C015663, MELO3C016941, MELO3C024748, MELO3C020474, MELO3C015936, MELO3C003867,
MELO3C023606, MELO3C006490, MELO3C004856, MELO3C026732, MELO3C015516, MELO3C026863, MELO3C007507, MELO3C021380, MELO3C006468, MELO3C018395, MELO3C007161, MELO3C016743, MELO3C010929, MELO3C025612, MELO3C006105, MELO3C010812, MELO3C017461, MELO3C026691, MELO3C002055, MELO3C011448, MELO3C016995, MELO3C024327, MELO3C020002, MELO3C022273, MELO3C025547,
MELO3C003230, MELO3C000694, MELO3C009000, MELO3C004104, MELO3C015111, MELO3C020465, MELO3C006666, MELO3C006607, MELO3C018174, MELO3C023434, MELO3C014603, MELO3C011265, MELO3C005674, MELO3C011336, MELO3C005517, MELO3C014209, MELO3C021603, MELO3C020963, MELO3C026776, MELO3C023058, MELO3C003577, MELO3C017812, MELO3C018554, MELO3C007232, MELO3C007956,
MELO3C013910, MELO3C012398, MELO3C017180, MELO3C022422, MELO3C016754, MELO3C007673, MELO3C003324, MELO3C026018, MELO3C012293, MELO3C002510, MELO3C026550, MELO3C013453, MELO3C000489, MELO3C023804, MELO3C018670, MELO3C006362, MELO3C002253, MELO3C023827, MELO3C012306, MELO3C026711, MELO3C004846, MELO3C002406, MELO3C002716, MELO3C008993, MELO3C009121,
MELO3C008242, MELO3C009674, MELO3C018767, MELO3C017562, MELO3C025992, MELO3C006757, MELO3C020582, MELO3C006843, MELO3C011407, MELO3C009304, MELO3C013523, MELO3C020696, MELO3C016542, MELO3C009430, MELO3C022364, MELO3C012078, MELO3C002024, MELO3C007655, MELO3C007822, MELO3C020357, MELO3C025136, MELO3C006285, MELO3C024689, MELO3C009260, MELO3C005763,
MELO3C011902, MELO3C010936, MELO3C024743, MELO3C019443, MELO3C027050, MELO3C025206, MELO3C023408, MELO3C000542, MELO3C011143, MELO3C026961, MELO3C016401, MELO3C011799, MELO3C009758, MELO3C017256, MELO3C015700, MELO3C015306, MELO3C016536, MELO3C016767, MELO3C014768, MELO3C019819, MELO3C023344, MELO3C026204, MELO3C007926, MELO3C007884, MELO3C023220,
MELO3C010230, MELO3C020745, MELO3C006656, MELO3C022741, MELO3C024271, MELO3C006374, MELO3C002388, MELO3C003412, MELO3C022347, MELO3C017749, MELO3C018748, MELO3C020015, MELO3C008469, MELO3C019673, MELO3C017158, MELO3C004868, MELO3C022372, MELO3C005725, MELO3C027186, MELO3C011422, MELO3C006415, MELO3C020007, MELO3C017731, MELO3C007652, MELO3C013654,
MELO3C012601, MELO3C006920, MELO3C018720, MELO3C009455, MELO3C017230, MELO3C012534, MELO3C014743, MELO3C017722, MELO3C008443, MELO3C013440, MELO3C007256, MELO3C017989, MELO3C015196, MELO3C011682, MELO3C024239, MELO3C004194, MELO3C010644, MELO3C022654, MELO3C010305, MELO3C010404, MELO3C013931, MELO3C020653, MELO3C019246, MELO3C012818, MELO3C026192,
MELO3C013988, MELO3C003479, MELO3C019890, MELO3C003819, MELO3C007597, MELO3C009313, MELO3C013632, MELO3C000993, MELO3C011573, MELO3C019755, MELO3C005917, MELO3C018734, MELO3C025208, MELO3C026545, MELO3C014916, MELO3C013855, MELO3C024241, MELO3C014116, MELO3C015207, MELO3C027280, MELO3C008429, MELO3C003656, MELO3C012498, MELO3C003098, MELO3C002653,
MELO3C004603, MELO3C016945, MELO3C012587, MELO3C018415, MELO3C018005, MELO3C013885, MELO3C023869, MELO3C005290, MELO3C000221, MELO3C006077, MELO3C013723, MELO3C005894, MELO3C020260, MELO3C002036, MELO3C022316, MELO3C009971, MELO3C018560, MELO3C012021, MELO3C011167, MELO3C017091, MELO3C022179, MELO3C016386, MELO3C019138, MELO3C020734, MELO3C014022,
MELO3C025892, MELO3C019761, MELO3C014509, MELO3C004642, MELO3C025442, MELO3C010506, MELO3C010889, MELO3C022302, MELO3C003282, MELO3C023828, MELO3C010545, MELO3C022715, MELO3C007559, MELO3C011696, MELO3C017314, MELO3C012428, MELO3C003083, MELO3C011593, MELO3C011276, MELO3C002324, MELO3C026620, MELO3C027297, MELO3C024527, MELO3C026543, MELO3C017433,
MELO3C015763, MELO3C023453, MELO3C021044, MELO3C024711, MELO3C014361, MELO3C026049, MELO3C019983, MELO3C004380, MELO3C002669, MELO3C007391, MELO3C021940, MELO3C016181, MELO3C017808, MELO3C000126, MELO3C014489, MELO3C006344, MELO3C006053, MELO3C020290, MELO3C026915, MELO3C023146, MELO3C020080, MELO3C012526, MELO3C025738, MELO3C021090, MELO3C027346,
MELO3C023765, MELO3C016699, MELO3C008275, MELO3C009920, MELO3C011955, MELO3C017171, MELO3C003671, MELO3C014430, MELO3C008715, MELO3C005809, MELO3C027144, MELO3C005557, MELO3C011280, MELO3C010501, MELO3C007769, MELO3C020503, MELO3C016004, MELO3C023076, MELO3C008130, MELO3C007735, MELO3C022765, MELO3C025122, MELO3C019497, MELO3C023394, MELO3C006726,
MELO3C005408, MELO3C012256, MELO3C010919, MELO3C003502, MELO3C003150, MELO3C019130, MELO3C021942, MELO3C006704, MELO3C015509, MELO3C015920, MELO3C004515, MELO3C007348, MELO3C024969, MELO3C025853, MELO3C023244, MELO3C003482, MELO3C020840, MELO3C011819, MELO3C010614, MELO3C024162, MELO3C026193, MELO3C006769, MELO3C025259, MELO3C005795, MELO3C008318,
MELO3C016899, MELO3C012866, MELO3C021118, MELO3C019617, MELO3C005449, MELO3C012971, MELO3C007753, MELO3C016972, MELO3C004553, MELO3C008236, MELO3C012029, MELO3C017166, MELO3C023086, MELO3C006710, MELO3C013375, MELO3C002320, MELO3C010118, MELO3C012136, MELO3C012171, MELO3C008773, MELO3C023717, MELO3C017569, MELO3C002670, MELO3C003731, MELO3C007742,
MELO3C014009, MELO3C006032, MELO3C010713, MELO3C003522, MELO3C023131, MELO3C017255, MELO3C005109, MELO3C019561, MELO3C026590, MELO3C015547, MELO3C018300, MELO3C016861, MELO3C007768, MELO3C024169, MELO3C023089, MELO3C003476, MELO3C020894, MELO3C005054, MELO3C017500, MELO3C025901, MELO3C022502, MELO3C002101, MELO3C020813, MELO3C025600, MELO3C009845,
MELO3C006934, MELO3C005212, MELO3C024284, MELO3C009787, MELO3C015995, MELO3C004229, MELO3C017729, MELO3C003488, MELO3C023938, MELO3C008253, MELO3C002038, MELO3C012665, MELO3C026723, MELO3C007546, MELO3C026241, MELO3C003292, MELO3C005879, MELO3C023272, MELO3C003489, MELO3C011174, MELO3C014202, MELO3C022113, MELO3C003957, MELO3C010371, MELO3C005410,
MELO3C002224, MELO3C004040, MELO3C009389, MELO3C012228, MELO3C014821, MELO3C009524, MELO3C000249, MELO3C026840, MELO3C020473, MELO3C022851, MELO3C012238, MELO3C023507, MELO3C007164, MELO3C008845, MELO3C018027, MELO3C007596, MELO3C005363, MELO3C022977, MELO3C014043, MELO3C011199, MELO3C024550, MELO3C013303, MELO3C026185, MELO3C003956, MELO3C020560,
MELO3C024943, MELO3C010975, MELO3C017680, MELO3C019871, MELO3C014401, MELO3C014315, MELO3C007857, MELO3C018320, MELO3C016104, MELO3C018291, MELO3C005882, MELO3C014162, MELO3C023662, MELO3C022315, MELO3C007419, MELO3C009713, MELO3C024206, MELO3C009418, MELO3C012847, MELO3C010857, MELO3C005500, MELO3C015790, MELO3C027008, MELO3C015706, MELO3C024991,
MELO3C011299, MELO3C000837, MELO3C007447, MELO3C026577, MELO3C020918, MELO3C017936, MELO3C005663, MELO3C006558, MELO3C005990, MELO3C002306, MELO3C011044, MELO3C016666, MELO3C006831, MELO3C010901, MELO3C015026, MELO3C017312, MELO3C010938, MELO3C018778, MELO3C021392, MELO3C009273, MELO3C019226, MELO3C014145, MELO3C006301, MELO3C009771, MELO3C014085,
MELO3C019913, MELO3C007423, MELO3C016915, MELO3C022076, MELO3C020978, MELO3C021530, MELO3C009864, MELO3C024792, MELO3C012661, MELO3C003075, MELO3C012403, MELO3C011716, MELO3C010620, MELO3C015766, MELO3C012968, MELO3C012252, MELO3C026931, MELO3C003965, MELO3C017840, MELO3C026598, MELO3C021952, MELO3C025694, MELO3C010839, MELO3C020597, MELO3C019633,
MELO3C002550, MELO3C008296, MELO3C023755, MELO3C004556, MELO3C004216, MELO3C011200, MELO3C011990, MELO3C013983, MELO3C023309, MELO3C002151, MELO3C015868, MELO3C006139, MELO3C006993, MELO3C008870, MELO3C012154, MELO3C006054, MELO3C018782, MELO3C014888, MELO3C014596, MELO3C015449, MELO3C023787, MELO3C016550, MELO3C026630, MELO3C009355, MELO3C016072,
MELO3C002083, MELO3C016438, MELO3C021253, MELO3C001972, MELO3C004610, MELO3C011987, MELO3C026763, MELO3C013630, MELO3C006499, MELO3C016473, MELO3C003426, MELO3C020037, MELO3C007294, MELO3C027176, MELO3C010082, MELO3C010401, MELO3C012314, MELO3C017097, MELO3C011926, MELO3C024551, MELO3C023728, MELO3C017269, MELO3C024751, MELO3C000169, MELO3C008033,
MELO3C003869, MELO3C005591, MELO3C018934, MELO3C026741, MELO3C019543, MELO3C011775, MELO3C021375, MELO3C022592, MELO3C005666, MELO3C012167, MELO3C008684, MELO3C008681, MELO3C018448, MELO3C019790, MELO3C020114, MELO3C019030, MELO3C019055, MELO3C011015, MELO3C009640, MELO3C011073, MELO3C008550, MELO3C012647, MELO3C008095, MELO3C011730, MELO3C021696,
MELO3C019442, MELO3C006715, MELO3C013722, MELO3C002175, MELO3C017195, MELO3C005241, MELO3C018724, MELO3C027196, MELO3C025165, MELO3C015878, MELO3C003644, MELO3C009498, MELO3C003688, MELO3C009141, MELO3C016687, MELO3C016220, MELO3C022382, MELO3C003327, MELO3C009187, MELO3C005757, MELO3C026356, MELO3C013494, MELO3C006505, MELO3C003344, MELO3C019963,
MELO3C007886, MELO3C023889, MELO3C021067, MELO3C017344, MELO3C012906, MELO3C022021, MELO3C025164, MELO3C007347, MELO3C021292, MELO3C018602, MELO3C012927, MELO3C012073, MELO3C026324, MELO3C018740, MELO3C023110, MELO3C018930, MELO3C020917, MELO3C006547, MELO3C019446, MELO3C018083, MELO3C011144, MELO3C019377, MELO3C007805, MELO3C009230, MELO3C010911,
MELO3C011419, MELO3C021245, MELO3C007385, MELO3C005165, MELO3C025771, MELO3C015436, MELO3C018436, MELO3C002956, MELO3C018811, MELO3C005370, MELO3C009282, MELO3C019125, MELO3C011995, MELO3C018773, MELO3C012896, MELO3C003697, MELO3C019720, MELO3C023979, MELO3C002727, MELO3C023540, MELO3C014451, MELO3C011954, MELO3C010478, MELO3C010486, MELO3C008398,
MELO3C012155, MELO3C016703, MELO3C007774, MELO3C006984, MELO3C021367, MELO3C019346, MELO3C003067, MELO3C017913, MELO3C022154, MELO3C023775, MELO3C008241, MELO3C010778, MELO3C007749, MELO3C015939, MELO3C010474, MELO3C013683, MELO3C013745, MELO3C004195, MELO3C007570, MELO3C019809, MELO3C008392, MELO3C025722, MELO3C011767, MELO3C009881, MELO3C009381,
MELO3C007505, MELO3C021641, MELO3C002334, MELO3C000041, MELO3C024366, MELO3C003706, MELO3C018893, MELO3C015133, MELO3C015030, MELO3C015825, MELO3C006544, MELO3C020541, MELO3C016887, MELO3C017529, MELO3C013429, MELO3C016917, MELO3C011154, MELO3C003359, MELO3C006535, MELO3C009481, MELO3C014485, MELO3C007662, MELO3C012101, MELO3C020341, MELO3C013353,
MELO3C010307, MELO3C002572, MELO3C019290, MELO3C023245, MELO3C016155, MELO3C009745, MELO3C013801, MELO3C024937, MELO3C017588, MELO3C023769, MELO3C011122, MELO3C003795, MELO3C020518, MELO3C018562, MELO3C017095, MELO3C023241, MELO3C015934, MELO3C000459, MELO3C001509, MELO3C004663, MELO3C013593, MELO3C024982, MELO3C007330, MELO3C025905, MELO3C016956,
MELO3C007739, MELO3C017501, MELO3C026186, MELO3C011563, MELO3C009127, MELO3C015518, MELO3C004620, MELO3C018146, MELO3C005731, MELO3C016335, MELO3C024047, MELO3C010746, MELO3C016006, MELO3C008991, MELO3C007729, MELO3C010944, MELO3C015556, MELO3C025890, MELO3C007271, MELO3C018482, MELO3C000219, MELO3C025729, MELO3C006075, MELO3C020135, MELO3C016922,
MELO3C020203, MELO3C021178, MELO3C013797, MELO3C008358, MELO3C007801, MELO3C014083, MELO3C017347, MELO3C006308, MELO3C026921, MELO3C016843, MELO3C006525, MELO3C003484, MELO3C003257, MELO3C015374, MELO3C003036, MELO3C003024, MELO3C025865, MELO3C012510, MELO3C017014, MELO3C017950, MELO3C024491, MELO3C024175, MELO3C011868, MELO3C012001, MELO3C018306,
MELO3C007297, MELO3C017590, MELO3C026548, MELO3C023056, MELO3C004565, MELO3C025466, MELO3C006333, MELO3C013905, MELO3C026789, MELO3C000278, MELO3C009631, MELO3C021274, MELO3C014384, MELO3C002541, MELO3C003517, MELO3C002035, MELO3C016232, MELO3C026877, MELO3C000121, MELO3C003629, MELO3C012284, MELO3C000510, MELO3C015326, MELO3C008299, MELO3C022591,
MELO3C010354, MELO3C002772, MELO3C016889, MELO3C013101, MELO3C006755, MELO3C008058, MELO3C003603, MELO3C004075, MELO3C002154, MELO3C011861, MELO3C009626, MELO3C014180, MELO3C025143, MELO3C014470, MELO3C025029, MELO3C016601, MELO3C027223, MELO3C016741, MELO3C006206, MELO3C017903, MELO3C013458, MELO3C003291, MELO3C002147, MELO3C008147, MELO3C023562,
MELO3C015147, MELO3C023528, MELO3C019035, MELO3C003332, MELO3C017178, MELO3C014926, MELO3C022327, MELO3C012979, MELO3C003186, MELO3C013370, MELO3C013811, MELO3C026252, MELO3C009691, MELO3C012045, MELO3C013681, MELO3C026384, MELO3C020941, MELO3C010937, MELO3C023399, MELO3C020562, MELO3C006398, MELO3C021281, MELO3C006068, MELO3C013921, MELO3C011865,
MELO3C002778, MELO3C013395, MELO3C009303, MELO3C002660, MELO3C007653, MELO3C007668, MELO3C022903, MELO3C025986, MELO3C020229, MELO3C007111, MELO3C005297, MELO3C000026, MELO3C002301
